A KEGG organism pathway
Organism: Xenorhabdus doucetiae (Prokaryotes > Bacteria > Enterobacteria > Xenorhabdus)
The steps and any description are KEGG's general ones. This genome's genes are matched to them by orthology.

## Reaction sequence 1
Step 1: Choline => Betaine aldehyde. Choline + Acceptor <=> Betaine aldehyde + Reduced acceptor (R01025, EC 1.1.99.1). Catalysed by choline dehydrogenase: betA (XDD1_1182).
Step 2: Betaine aldehyde => Betaine. Betaine aldehyde + NAD+ + H2O <=> Betaine + NADH + 2 H+ (R02565, EC 1.2.1.8). Catalysed by betaine-aldehyde dehydrogenase: betB (XDD1_1183), XDD1_1920. Alternatively: Betaine aldehyde + NADP+ + H2O <=> Betaine + NADPH + 2 H+ (R02566, EC 1.2.1.8). Catalysed by betaine-aldehyde dehydrogenase: betB, XDD1_1920.

## Reaction sequence 2
Step 1: L-Serine + L-Homocysteine => L-Cystathionine. L-Serine + L-Homocysteine <=> L-Cystathionine + H2O (R01290, EC 4.2.1.22). Catalysed by cystathionine beta-synthase: XDD1_3040.
Step 2: L-Cystathionine => L-Cysteine. L-Cystathionine + H2O <=> L-Cysteine + Ammonia + 2-Oxobutanoate (R01001, EC 4.4.1.1). Catalysed by cystathionine gamma-lyase: XDD1_0530, metC (XDD1_3039).

## Reaction sequence 3 (genes listed for only part of it)
Step 1: Tetrahydrofolate <=> 5,10-Methylenetetrahydrofolate. 5,10-Methylenetetrahydrofolate + Glycine + H2O <=> Tetrahydrofolate + L-Serine (R00945, EC 2.1.2.1). Catalysed by glycine hydroxymethyltransferase: glyA (XDD1_2792).
Step 2: 5,10-Methylenetetrahydrofolate <=> 5,10-Methenyltetrahydrofolate. 5,10-Methylenetetrahydrofolate + NADP+ <=> 5,10-Methenyltetrahydrofolate + NADPH (R01220, EC 1.5.1.5). Catalysed by methylenetetrahydrofolate dehydrogenase (NADP+) / methenyltetrahydrofolate cyclohydrolase: folD (XDD1_0945).
Step 3: 5,10-Methenyltetrahydrofolate <=> 10-Formyltetrahydrofolate. 5,10-Methenyltetrahydrofolate + H2O <=> 10-Formyltetrahydrofolate + H+ (R01655, EC 3.5.4.9). Catalysed by methylenetetrahydrofolate dehydrogenase (NADP+) / methenyltetrahydrofolate cyclohydrolase: folD.
Step 4: 10-Formyltetrahydrofolate <=> Tetrahydrofolate. Reaction R00943. No gene is listed for this step.

## Further reactions
  L-Methionine => S-Adenosyl-L-methionine. Orthophosphate + Diphosphate + S-Adenosyl-L-methionine <=> ATP + L-Methionine + H2O (R00177, EC 2.5.1.6). Catalysed by S-adenosylmethionine synthetase: metK (XDD1_3138).
  Tetrahydrofolate <=> 5,10-Methylenetetrahydrofolate. [Protein]-S8-aminomethyldihydrolipoyllysine + Tetrahydrofolate <=> Dihydrolipoylprotein + 5,10-Methylenetetrahydrofolate + Ammonia (R04125, EC 2.1.2.10). Catalysed by glycine cleavage system T protein (aminomethyltransferase): gcvT (XDD1_2974).
  5,10-Methylenetetrahydrofolate <=> Dihydrofolate. dUMP + 5,10-Methylenetetrahydrofolate <=> Dihydrofolate + dTMP (R02101, EC 2.1.1.45). Catalysed by thymidylate synthase: thyA (XDD1_3371).
  Dihydrofolate <=> Tetrahydrofolate. Tetrahydrofolate + NAD+ <=> Dihydrofolate + NADH + H+ (R00936, EC 1.5.1.3). Catalysed by dihydrofolate reductase: folA (XDD1_3392).
  Dihydrofolate <=> Tetrahydrofolate. Tetrahydrofolate + NADP+ <=> Dihydrofolate + NADPH + H+ (R00939, EC 1.5.1.3). Catalysed by dihydrofolate reductase: folA.
  5,10-Methylenetetrahydrofolate => 5-Methyltetrahydrofolate. 5-Methyltetrahydrofolate + NAD+ <=> 5,10-Methylenetetrahydrofolate + NADH + H+ (R07168, EC 1.5.1.54). Catalysed by methylenetetrahydrofolate reductase (NADH): metF (XDD1_0210).
  5,10-Methenyltetrahydrofolate => Folinic acid. Folinic acid <=> 5,10-Methenyltetrahydrofolate + H2O (R02300, EC 2.1.2.10). Catalysed by glycine cleavage system T protein (aminomethyltransferase): gcvT.
  Folinic acid => 5,10-Methenyltetrahydrofolate. ATP + Folinic acid + H+ <=> ADP + Orthophosphate + 5,10-Methenyltetrahydrofolate (R02301, EC 6.3.3.2). Catalysed by 5-formyltetrahydrofolate cyclo-ligase: XDD1_2981.
  5,10-Methenyltetrahydrofolate => Tetrahydrofolate. 5'-Phosphoribosylglycinamide + 5,10-Methenyltetrahydrofolate + H2O <=> 5'-Phosphoribosyl-N-formylglycinamide + Tetrahydrofolate (R04326, EC 2.1.2.2). Catalysed by phosphoribosylglycinamide formyltransferase 1: purN (XDD1_2429).
  10-Formyltetrahydrofolate => Tetrahydrofolate. 10-Formyltetrahydrofolate + H2O <=> Formate + Tetrahydrofolate (R00944, EC 3.5.1.10). Catalysed by formyltetrahydrofolate deformylase: purU (XDD1_2243).
  10-Formyltetrahydrofolate <=> Tetrahydrofolate. 10-Formyltetrahydrofolate + 5'-Phosphoribosylglycinamide <=> Tetrahydrofolate + 5'-Phosphoribosyl-N-formylglycinamide (R04325, EC 2.1.2.2). Catalysed by phosphoribosylglycinamide formyltransferase 1: purN.
  10-Formyltetrahydrofolate <=> Tetrahydrofolate. 10-Formyltetrahydrofolate + 1-(5'-Phosphoribosyl)-5-amino-4-imidazolecarboxamide <=> Tetrahydrofolate + 1-(5'-Phosphoribosyl)-5-formamido-4-imidazolecarboxamide (R04560, EC 2.1.2.3). Catalysed by phosphoribosylaminoimidazolecarboxamide formyltransferase / IMP cyclohydrolase: purH (XDD1_3607).
  Folate => Tetrahydrofolate. Tetrahydrofolate + 2 NAD+ <=> Folate + 2 NADH + 2 H+ (R00937, EC 1.5.1.3). Catalysed by dihydrofolate reductase: folA.
  Folate => Tetrahydrofolate. Tetrahydrofolate + 2 NADP+ <=> Folate + 2 NADPH + 2 H+ (R00940, EC 1.5.1.3). Catalysed by dihydrofolate reductase: folA.
  Folate <=> Dihydrofolate. Dihydrofolate + NAD+ <=> Folate + NADH + H+ (R02235, EC 1.5.1.3). Catalysed by dihydrofolate reductase: folA.
  Folate <=> Dihydrofolate. Dihydrofolate + NADP+ <=> Folate + NADPH + H+ (R02236, EC 1.5.1.3). Catalysed by dihydrofolate reductase: folA.

## Other genes on the map
  gcvP (XDD1_2972): Glycine dehydrogenase [decarboxylating] [K00281; EC 1.4.4.2]
  lpdA (XDD1_2994): Dihydrolipoyl dehydrogenase [K00382; EC 1.8.1.4]
  gcvH (XDD1_2973): Glycine cleavage system H protein [K02437]

This pathway is One carbon pool by folate - Xenorhabdus doucetiae.
KEGG pathway xdo00670
Class: Metabolism > Metabolism of cofactors and vitamins

## Modules complete in this genome
  Tetrahydrofolate biosynthesis, GTP => THF (M00126)
  Cysteine biosynthesis, homocysteine + serine => cysteine (M00338)
  Betaine biosynthesis, choline => betaine (M00555)
  Glycine cleavage system (M00621)
